A KEGG organism pathway
Organism: Sporosarcina jeotgali (Prokaryotes > Bacteria > Bacilli > Sporosarcina)
The steps and any description are KEGG's general ones. This genome's genes are matched to them by orthology.
Only part of this genome's gene assignments is listed here.

Reaction sequence 1 (genes listed for only part of it):
1. Pantothenate => D-4'-Phosphopantothenate. Reaction R03018.
2. D-4'-Phosphopantothenate => (R)-4'-Phosphopantothenoyl-L-cysteine. CTP + D-4'-Phosphopantothenate + L-Cysteine <=> CMP + Diphosphate + (R)-4'-Phosphopantothenoyl-L-cysteine (R04231, EC 6.3.2.5). Catalysed by phosphopantothenoylcysteine decarboxylase / phosphopantothenate---cysteine ligase: coaBC (PGH26_04655).
3. (R)-4'-Phosphopantothenoyl-L-cysteine => Pantetheine 4'-phosphate. (R)-4'-Phosphopantothenoyl-L-cysteine <=> Pantetheine 4'-phosphate + CO2 (R03269, EC 4.1.1.36). Catalysed by phosphopantothenoylcysteine decarboxylase / phosphopantothenate---cysteine ligase: coaBC.
4. Pantetheine 4'-phosphate <=> Dephospho-CoA. ATP + Pantetheine 4'-phosphate <=> Diphosphate + Dephospho-CoA (R03035, EC 2.7.7.3). Catalysed by pantetheine-phosphate adenylyltransferase: coaD (PGH26_04410).
5. Dephospho-CoA => CoA. ATP + Dephospho-CoA <=> ADP + CoA (R00130, EC 2.7.1.24). Catalysed by dephospho-CoA kinase: coaE (PGH26_09675).

Further reactions:
3-Methyl-2-oxobutanoic acid => 2-Dehydropantoate. 5,10-Methylenetetrahydrofolate + 3-Methyl-2-oxobutanoic acid + H2O <=> Tetrahydrofolate + 2-Dehydropantoate (R01226, EC 2.1.2.11). Catalysed by 3-methyl-2-oxobutanoate hydroxymethyltransferase: panB (PGH26_05775).
(R)-Pantoate + beta-Alanine => Pantothenate. ATP + (R)-Pantoate + beta-Alanine <=> AMP + Diphosphate + Pantothenate (R02473, EC 6.3.2.1). Catalysed by pantoate--beta-alanine ligase: panC (PGH26_05780).
CoA + Apo-[acyl-carrier protein] => Acyl-carrier protein + Adenosine 3',5'-bisphosphate. CoA + Apo-[acyl-carrier protein] <=> Adenosine 3',5'-bisphosphate + Acyl-carrier protein (R01625, EC 2.7.8.7). Catalysed by holo-[acyl-carrier protein] synthase: acpS (PGH26_13895).
Pyruvate => (S)-2-Acetolactate. (S)-2-Acetolactate + CO2 <=> 2 Pyruvate (R00226, EC 2.2.1.6). Catalysed by acetolactate synthase I/III small subunit: ilvN (PGH26_03170).
(S)-2-Acetolactate => (R)-2,3-Dihydroxy-3-methylbutanoate. (R)-2,3-Dihydroxy-3-methylbutanoate + NADP+ <=> (S)-2-Acetolactate + NADPH + H+ (R04439, EC 1.1.1.86). Catalysed by ketol-acid reductoisomerase: ilvC (PGH26_03175).
(R)-2,3-Dihydroxy-3-methylbutanoate => 3-Methyl-2-oxobutanoic acid. (R)-2,3-Dihydroxy-3-methylbutanoate <=> 3-Methyl-2-oxobutanoic acid + H2O (R04441, EC 4.2.1.9). Catalysed by dihydroxy-acid dehydratase: ilvD (PGH26_03160).

The pathway described above: Pantothenate and CoA biosynthesis - Sporosarcina jeotgali
KEGG pathway sjt00770
Class: Metabolism > Metabolism of cofactors and vitamins

Modules complete in this genome:
Valine/isoleucine biosynthesis, pyruvate => valine / 2-oxobutanoate => isoleucine (M00019)
Pantothenate biosynthesis, valine/L-aspartate => pantothenate (M00119)
Coenzyme A biosynthesis, pantothenate => CoA (M00120)
